# Sulfur relay system - Caulobacter sp. K31
KEGG pathway cak04122
Organism: Caulobacter sp. K31 (Prokaryotes > Bacteria > Alphaproteobacteria > Caulobacter)
Projected from a reference pathway through KEGG orthologs, so not all of it need apply to this organism.
Class: Genetic Information Processing > Folding, sorting and degradation

Interactions and regulation (reference wiring, genes placed by orthology)
  Key: -> activation, -| inhibition, => induced expression, =| repressed expression, --- binding, -+- dissociation, ..> indirect effect, -/- lost interaction, ... state change.
  Caul_2587 [iscS] -> Caul_2925 [TST]
  Caul_2587 [iscS] -> Caul_2705 [tusA]
  Caul_3854 [moaD]/Caul_0057 [moaD] --- Caul_5055 [moeB]
  Caul_3854 [moaD]/Caul_0057 [moaD] -> Caul_0058 [MOCS2B]
  Caul_2587 [iscS] -> Caul_5055 [moeB]

Genes
  Caul_2587: aminotransferase class V [K04487; EC 2.8.1.7]
  Caul_2925: Rhodanese domain protein [K01011; EC 2.8.1.1, 2.8.1.2]
  Caul_2705: SirA family protein [K04085; EC 2.8.1.-]
  Caul_1005: tRNA (5-methylaminomethyl-2-thiouridylate)-methyltransferase [K00566; EC 2.8.1.13]
  Caul_0058: molybdopterin biosynthesis MoaE protein [K03635; EC 2.8.1.12]
  Caul_0056: molybdenum cofactor biosynthesis protein A [K03639; EC 4.1.99.22]
  Caul_3860: molybdenum cofactor biosynthesis protein A [K03639; EC 4.1.99.22]
  Caul_3854: thiamineS protein [K03636]
  Caul_0057: molybdopterin converting factor, subunit 1 [K03636]
  Caul_5055: UBA/THIF-type NAD/FAD binding protein [K21029; EC 2.7.7.80]
  Caul_0060: molybdenum cofactor biosynthesis protein C [K03637; EC 4.6.1.17]
  Caul_0059: molybdenum cofactor biosynthesis protein B [K03638; EC 2.7.7.75]
  Caul_3855: molybdenum cofactor biosynthesis protein B [K03638; EC 2.7.7.75]
  Caul_2567: thiamine biosynthesis protein ThiS [K03154]
